Peptidoglycan biosynthesis in Pseudoteredinibacter isoporae

Class: Cell wall biogenesis. Proteins placed by automatic annotation (unreviewed entries).

Member: D-alanine--D-alanine ligase (EC 6.3.2.4). Genes: ddl (HNR48_003012, A0A7X0JV58)
  2 D-alanine + ATP = D-alanyl-D-alanine + ADP + phosphate + H(+) [RHEA:11224]
Member: UDP-N-acetylmuramate dehydrogenase (EC 1.3.1.98). Genes: murB (HNR48_002216, A0A7X0JV87)
  UDP-N-acetyl-alpha-D-muramate + NADP(+) = UDP-N-acetyl-3-O-(1-carboxyvinyl)-alpha-D-glucosamine + NADPH + H(+) [RHEA:12248]
Member: UDP-N-acetylmuramoyl-L-alanine--D-glutamate ligase (EC 6.3.2.9). Genes: murD (HNR48_003016, A0A7X0JWJ7)
  UDP-N-acetyl-alpha-D-muramoyl-L-alanine + D-glutamate + ATP = UDP-N-acetyl-alpha-D-muramoyl-L-alanyl-D-glutamate + ADP + phosphate + H(+) [RHEA:16429]
Member: UDP-N-acetylglucosamine 1-carboxyvinyltransferase (EC 2.5.1.7). Genes: murA (HNR48_002742, A0A7X0JUL0)
  phosphoenolpyruvate + UDP-N-acetyl-alpha-D-glucosamine = UDP-N-acetyl-3-O-(1-carboxyvinyl)-alpha-D-glucosamine + phosphate [RHEA:18681]
Member: UDP-N-acetylmuramate--L-alanine ligase (EC 6.3.2.8). Genes: murC (HNR48_003013, A0A7X0JVY7)
  UDP-N-acetyl-alpha-D-muramate + L-alanine + ATP = UDP-N-acetyl-alpha-D-muramoyl-L-alanine + ADP + phosphate + H(+) [RHEA:23372]
Member: UDP-N-acetylmuramoyl-L-alanyl-D-glutamate--2,6-diaminopimelate ligase (EC 6.3.2.13). Genes: murE (HNR48_003019, A0A7X0JVU2)
  UDP-N-acetyl-alpha-D-muramoyl-L-alanyl-D-glutamate + meso-2,6-diaminopimelate + ATP = UDP-N-acetyl-alpha-D-muramoyl-L-alanyl-gamma-D-glutamyl-meso-2,6-diaminopimelate + ADP + phosphate + H(+) [RHEA:23676]
Member: peptidoglycan glycosyltransferase (EC 2.4.99.28). Genes: HNR48_000082 (A0A7X0JPA2), ftsW (HNR48_003015, A0A7X0JWD3), HNR48_000014 (A0A7X0MTN9), mrdB (HNR48_003234, A0A7X0MYD3)
  [GlcNAc-(1->4)-Mur2Ac(oyl-L-Ala-gamma-D-Glu-L-Lys-D-Ala-D-Ala)](n)-di-trans,octa-cis-undecaprenyl diphosphate + beta-D-GlcNAc-(1->4)-Mur2Ac(oyl-L-Ala-gamma-D-Glu-L-Lys-D-Ala-D-Ala)-di-trans,octa-cis-undecaprenyl diphosphate = [GlcNAc-(1->4)-Mur2Ac(oyl-L-Ala-gamma-D-Glu-L-Lys-D-Ala-D-Ala)](n+1)-di-trans,octa-cis-undecaprenyl diphosphate + di-trans,octa-cis-undecaprenyl diphosphate + H(+) [RHEA:23708]
Member: UDP-N-acetylmuramoyl-tripeptide--D-alanyl-D-alanine ligase (EC 6.3.2.10). Genes: murF (HNR48_003018, A0A7X0JUX3)
  D-alanyl-D-alanine + UDP-N-acetyl-alpha-D-muramoyl-L-alanyl-gamma-D-glutamyl-meso-2,6-diaminopimelate + ATP = UDP-N-acetyl-alpha-D-muramoyl-L-alanyl-gamma-D-glutamyl-meso-2,6-diaminopimeloyl-D-alanyl-D-alanine + ADP + phosphate + H(+) [RHEA:28374]
Member: phospho-N-acetylmuramoyl-pentapeptide-transferase (EC 2.7.8.13). Genes: mraY (HNR48_003017, A0A7X0JUX7)
  UDP-N-acetyl-alpha-D-muramoyl-L-alanyl-gamma-D-glutamyl-meso-2,6-diaminopimeloyl-D-alanyl-D-alanine + di-trans,octa-cis-undecaprenyl phosphate = di-trans,octa-cis-undecaprenyl diphospho-N-acetyl-alpha-D-muramoyl-L-alanyl-D-glutamyl-meso-2,6-diaminopimeloyl-D-alanyl-D-alanine + UMP [RHEA:28386]
Member: undecaprenyldiphospho-muramoylpentapeptide beta-N-acetylglucosaminyltransferase (EC 2.4.1.227). Genes: murG (HNR48_003014, A0A7X0JUX1)
  di-trans,octa-cis-undecaprenyl diphospho-N-acetyl-alpha-D-muramoyl-L-alanyl-D-glutamyl-meso-2,6-diaminopimeloyl-D-alanyl-D-alanine + UDP-N-acetyl-alpha-D-glucosamine = di-trans,octa-cis-undecaprenyl diphospho-[N-acetyl-alpha-D-glucosaminyl-(1->4)]-N-acetyl-alpha-D-muramoyl-L-alanyl-D-glutamyl-meso-2,6-diaminopimeloyl-D-alanyl-D-alanine + UDP + H(+) [RHEA:31227]
Other members. Genes: murJ (HNR48_001175, A0A7X0JRM2), HNR48_002020 (A0A7X0JT10), mrdA (HNR48_003235, A0A7X0JVC3), HNR48_004201 (A0A7X0JX50), HNR48_003231 (A0A7X0MWQ0), ftsI (HNR48_003020, A0A7X0MWZ1)
